Pathway: Pyruvate metabolism - Pseudoclavibacter triregionum
KEGG pathway psev00620
Organism: Pseudoclavibacter triregionum (Prokaryotes > Bacteria > Actinomycetota > Pseudoclavibacter)
Derived from the reference map by orthology, which does not show that the pathway is active here.
Class: Metabolism > Carbohydrate metabolism

## Pyruvate oxidation, pyruvate => acetyl-CoA (module M00307, complete in this genome)
1) Pyruvate + Thiamin diphosphate => 2-(alpha-Hydroxyethyl)thiamine diphosphate. Pyruvate + Thiamin diphosphate <=> 2-(alpha-Hydroxyethyl)thiamine diphosphate + CO2 (R00014, EC 1.2.4.1). Catalysed by pyruvate dehydrogenase E1 component: aceE (USB125703_01679).
2) 2-(alpha-Hydroxyethyl)thiamine diphosphate + Enzyme N6-(lipoyl)lysine <=> [Dihydrolipoyllysine-residue acetyltransferase] S-acetyldihydrolipoyllysine + Thiamin diphosphate (R03270, EC 1.2.4.1). Catalysed by pyruvate dehydrogenase E1 component: aceE.
3) [Dihydrolipoyllysine-residue acetyltransferase] S-acetyldihydrolipoyllysine <=> Acetyl-CoA + Enzyme N6-(dihydrolipoyl)lysine. Acetyl-CoA + Enzyme N6-(dihydrolipoyl)lysine <=> CoA + [Dihydrolipoyllysine-residue acetyltransferase] S-acetyldihydrolipoyllysine (R02569, EC 2.3.1.12). Catalysed by pyruvate dehydrogenase E2 component (dihydrolipoyllysine-residue acetyltransferase): aceF (USB125703_01711).
Alternative to steps 1-3: Pyruvate => Acetyl-CoA. Pyruvate + CoA + NAD+ <=> Acetyl-CoA + CO2 + NADH + H+ (R00209, EC 1.2.1.104). Catalysed by pyruvate dehydrogenase E1 component: aceE; dihydrolipoyl dehydrogenase: lpd (USB125703_01712); pyruvate dehydrogenase E2 component (dihydrolipoyllysine-residue acetyltransferase): aceF.
4) Enzyme N6-(dihydrolipoyl)lysine <=> Enzyme N6-(lipoyl)lysine. Enzyme N6-(dihydrolipoyl)lysine + NAD+ <=> Enzyme N6-(lipoyl)lysine + NADH + H+ (R07618, EC 1.8.1.4). Catalysed by dihydrolipoyl dehydrogenase: lpd.

## Phosphate acetyltransferase-acetate kinase pathway, acetyl-CoA => acetate (module M00579, complete in this genome)
1) Acetyl-CoA <=> Acetyl phosphate. Acetyl-CoA + Orthophosphate <=> CoA + Acetyl phosphate (R00230, EC 2.3.1.8). Catalysed by phosphate acetyltransferase: pta (USB125703_00929).
2) Acetyl phosphate <=> Acetate. ATP + Acetate <=> ADP + Acetyl phosphate (R00315, EC 2.7.2.1). Catalysed by acetate kinase: ackA (USB125703_00930).

## Further reactions
Oxaloacetate <=> (S)-Malate. (S)-Malate + NAD+ <=> Oxaloacetate + NADH + H+ (R00342, EC 1.1.1.37). Catalysed by malate dehydrogenase: mdh (USB125703_00344).
Phosphoenolpyruvate => Pyruvate. ATP + Pyruvate <=> ADP + Phosphoenolpyruvate (R00200, EC 2.7.1.40). Catalysed by pyruvate kinase: pyk_1 (USB125703_01815), pyk_2 (USB125703_01862).
Acetate <=> Acetyl adenylate. ATP + Acetate <=> Diphosphate + Acetyl adenylate (R00316, EC 6.2.1.1). Catalysed by acetyl-CoA synthetase: acsA_1 (USB125703_00012), acsA_3 (USB125703_00948).
Acetyl adenylate <=> Acetyl-CoA. Acetyl adenylate + CoA <=> AMP + Acetyl-CoA (R00236, EC 6.2.1.1). Catalysed by acetyl-CoA synthetase: acsA_1, acsA_3.
Acetyl-CoA => (S)-Malate. (S)-Malate + CoA <=> Acetyl-CoA + H2O + Glyoxylate (R00472, EC 2.3.3.9). Catalysed by malate synthase: aceB (USB125703_02130).
Pyruvate => Oxaloacetate. ATP + Pyruvate + HCO3- <=> ADP + Orthophosphate + Oxaloacetate (R00344, EC 6.4.1.1). Catalysed by pyruvate carboxylase: cfiB (USB125703_02025).
Acetyl-CoA => Malonyl-CoA. ATP + Acetyl-CoA + HCO3- <=> ADP + Orthophosphate + Malonyl-CoA (R00742, EC 6.4.1.2). Catalysed by acetyl-CoA/propionyl-CoA/long-chain acyl-CoA carboxylase, biotin carboxylase, biotin carboxyl carrier protein: accA1 (USB125703_01016), accC (USB125703_01843).
Acetyl-CoA => alpha-Isopropylmalate. alpha-Isopropylmalate + CoA <=> Acetyl-CoA + 3-Methyl-2-oxobutanoic acid + H2O (R01213, EC 2.3.3.13). Catalysed by 2-isopropylmalate synthase: leuA (USB125703_01645).
Phosphoenolpyruvate => Pyruvate. Nucleoside triphosphate + Pyruvate <=> NDP + Phosphoenolpyruvate (R02320, EC 2.7.1.40). Catalysed by pyruvate kinase: pyk_1, pyk_2.
Oxaloacetate <=> Phosphoenolpyruvate. GTP + Oxaloacetate <=> GDP + Phosphoenolpyruvate + CO2 (R00431, EC 4.1.1.32). Catalysed by phosphoenolpyruvate carboxykinase (GTP): pckG (USB125703_00076).
Oxaloacetate <=> Phosphoenolpyruvate. ITP + Oxaloacetate <=> IDP + Phosphoenolpyruvate + CO2 (R00726, EC 4.1.1.32). Catalysed by phosphoenolpyruvate carboxykinase (GTP): pckG.
(S)-Malate <=> Fumarate. (S)-Malate <=> Fumarate + H2O (R01082, EC 4.2.1.2). Catalysed by fumarate hydratase, class II: fumC (USB125703_01328).
(S)-Malate <=> Oxaloacetate. (S)-Malate + FAD <=> Oxaloacetate + FADH2 (R01257, EC 1.1.5.4). Catalysed by malate dehydrogenase (quinone): mqo1 (USB125703_00935).
(S)-Lactate => Pyruvate. (S)-Lactate + 2 Ferricytochrome c <=> Pyruvate + 2 Ferrocytochrome c + 2 H+ (R00196, EC 1.1.2.3). Catalysed by L-lactate dehydrogenase (cytochrome): lldD (USB125703_00938).
(S)-Lactate <=> Pyruvate. (S)-Lactate + NAD+ <=> Pyruvate + NADH + H+ (R00703, EC 1.1.1.27). Catalysed by L-lactate dehydrogenase: ldh2 (USB125703_00805).
Acetaldehyde <=> Acetate. Acetaldehyde + NAD+ + H2O <=> Acetate + NADH + H+ (R00710, EC 1.2.1.3). Catalysed by aldehyde dehydrogenase (NAD+): alkH (USB125703_00239).
Acetaldehyde <=> Acetate. Acetaldehyde + NADP+ + H2O <=> Acetate + NADPH + H+ (R00711, EC 1.2.1.-). Catalysed by aldehyde dehydrogenase: thcA (USB125703_01829).
Ethanol <=> Acetaldehyde. Ethanol + NAD+ <=> Acetaldehyde + NADH + H+ (R00754, EC 1.1.1.1). Catalysed by alcohol dehydrogenase, propanol-preferring: adh_1 (USB125703_00078), adh_3 (USB125703_01830), adh_4 (USB125703_01964).

## Modules complete in this genome
Phosphate acetyltransferase-acetate kinase pathway, acetyl-CoA => acetate (M00579)
Pyruvate oxidation, pyruvate => acetyl-CoA (M00307)
